Lipopolysaccharide biosynthesis in Salmonella enterica subsp. arizonae serovar 62:z4,z23:-

Class: Bacterial outer membrane biogenesis. Proteins placed by automatic annotation (unreviewed entries).

Member: 3-deoxy-manno-octulosonate-8-phosphatase (EC 3.1.3.45). Genes: SARI_04309 (A9MP09)
  3-deoxy-alpha-D-manno-2-octulosonate-8-phosphate + H2O = 3-deoxy-alpha-D-manno-oct-2-ulosonate + phosphate [RHEA:11500]
Member: Kdo2-lipid IVA acyltransferase (EC 2.3.1.241). Genes: lpxL (SARI_01843, A9MH09)
  an alpha-Kdo-(2->4)-alpha-Kdo-(2->6)-lipid IVA + a fatty acyl-[ACP] = an alpha-Kdo-(2->4)-alpha-Kdo-(2->6)-(acyl)-lipid IVA + holo-[ACP] [RHEA:69396]
Member: acyl-Kdo2-lipid IVA acyltransferase (EC 2.3.1.243). Genes: lpxM (SARI_01057, A9MNE2)
  an alpha-Kdo-(2->4)-alpha-Kdo-(2->6)-(acyl)-lipid IVA + a fatty acyl-[ACP] = an alpha-Kdo-(2->4)-alpha-Kdo-(2->6)-lipid A + holo-[ACP] [RHEA:69400]
Member: Kdo2-lipid IVA palmitoleoyltransferase (EC 2.3.1.242). Genes: lpxP (SARI_00489, A9MII1)
  an alpha-Kdo-(2->4)-alpha-Kdo-(2->6)-lipid IVA + a fatty acyl-[ACP] = an acyl-alpha-Kdo-(2->4)-alpha-Kdo-(2->6)-lipid IVA + holo-[ACP] [RHEA:74287]
Member: Kdo2-lipid A phosphotransferase (EC 2.7.4.29). Genes: lpxT (SARI_00674, A9MK38)
  an alpha-Kdo-(2->4)-alpha-Kdo-(2->6)-lipid A + di-trans,octa-cis-undecaprenyl diphosphate = an alpha-D-Kdo-(2->4)-alpha-D-Kdo-(2->6)-lipid A 1-diphosphate + di-trans,octa-cis-undecaprenyl phosphate [RHEA:74291]
